Organism: Thalassococcus halodurans. Proteins placed by automatic annotation (unreviewed entries).

Member: apolipoprotein N-acyltransferase (EC 2.3.1.269). Genes: lnt (SAMN04488045_0509, A0A1H5T6P1), lnt (SAMN04488045_3355, A0A1H6B5S4)
  N-terminal S-1,2-diacyl-sn-glyceryl-L-cysteinyl-[lipoprotein] + a glycerophospholipid = N-acyl-S-1,2-diacyl-sn-glyceryl-L-cysteinyl-[lipoprotein] + a 2-acyl-sn-glycero-3-phospholipid + H(+) [RHEA:48228]

Pathway: lipoprotein biosynthesis (N-acyl transfer) (protein modification) in Thalassococcus halodurans.
